AGORA2 Acidobacterium capsulatum ATCC 51196: Urea cycle
Organism: Acidobacterium capsulatum ATCC 51196
6 reactions and 6 genes.

1. N-acetylglutamate synthase (ACGS), EC 2.3.1.1
   Acetyl-CoA + L-glutamate → N-acetyl-L-glutamate(2-) + CoA + H+  (cytosol)
   Genes: ACP_RS14230 or ACP_RS01765

2. Acetylornithine deacetylase, reversible (ACODAr), EC 3.5.1.14, 3.5.1.16
   N(2)-acetyl-L-ornithine + H2O ⇌ Acetate + Ornithine  (cytosol)
   Genes: ACP_RS01320

3. ornithine carbamoyltransferase (OCBT), EC 2.1.3.3
   Carbamoyl phosphate + Ornithine ⇌ L-citrulline + H+ + phosphate  (cytosol)
   Genes: ACP_RS14240

4. N-acetyl-g-glutamyl-phosphate reductase (AGPR), EC 1.2.1.38
   2-acetamido-5-oxopentanoate + NADP+ + phosphate ⇌ N-acetyl-L-gamma-glutamyl phosphate(3-) + H+ + NADPH  (cytosol)
   Genes: ACP_RS14255

5. Arginase (ARGN), EC 3.5.3.1
   L-arginine + H2O → Ornithine + Urea  (cytosol)
   Genes: ACP_RS10500

6. L-Glutamate 5-Semialdehyde Dehydratase (Spontaneous) (G5SADs)
   L-Glutamate 5-semialdehyde → 1-Pyrroline-5-carboxylate + H2O + H+  (cytosol)

Genes: ACP_RS14230, ACP_RS01765, ACP_RS01320, ACP_RS14255, ACP_RS10500, ACP_RS14240